Multi-process regulation > Rop-GTPase regulatory system > small GTPase (ROP)
Hordeum vulgare, MapMan bin assignment (PLAZA 5.0)

Identifier: 27.4.1
Parent bin: Multi-process regulation > Rop-GTPase regulatory system

Genes assigned to this bin (6):
- Horvu_MOREX_1H01G495100
- Horvu_MOREX_3H01G201300
- Horvu_MOREX_6H01G080200
- Horvu_MOREX_6H01G474100
- Horvu_MOREX_6H01G612800
- Horvu_MOREX_7H01G220300
